Peptidoglycan biosynthesis in Allobacillus salarius

Class: Cell wall biogenesis. Proteins placed by automatic annotation (unreviewed entries).

Member: D-alanine--D-alanine ligase (EC 6.3.2.4). Genes: ddl (FPQ13_00505, A0A556PT66)
  2 D-alanine + ATP = D-alanyl-D-alanine + ADP + phosphate + H(+) [RHEA:11224]
Member: UDP-N-acetylmuramate dehydrogenase (EC 1.3.1.98). Genes: murB (FPQ13_09055, A0A556PGG5)
  UDP-N-acetyl-alpha-D-muramate + NADP(+) = UDP-N-acetyl-3-O-(1-carboxyvinyl)-alpha-D-glucosamine + NADPH + H(+) [RHEA:12248]
Member: glutamate racemase (EC 5.1.1.3). Genes: racE (FPQ13_03945, A0A556PPU8)
  L-glutamate = D-glutamate [RHEA:12813]
Member: UDP-N-acetylmuramoyl-L-alanine--D-glutamate ligase (EC 6.3.2.9). Genes: murD (FPQ13_02080, A0A556PRQ4)
  UDP-N-acetyl-alpha-D-muramoyl-L-alanine + D-glutamate + ATP = UDP-N-acetyl-alpha-D-muramoyl-L-alanyl-D-glutamate + ADP + phosphate + H(+) [RHEA:16429]
Member: UDP-N-acetylglucosamine 1-carboxyvinyltransferase (EC 2.5.1.7). Genes: murA (FPQ13_09235, A0A556PGK1), murA (FPQ13_06475, A0A556PMR0)
  phosphoenolpyruvate + UDP-N-acetyl-alpha-D-glucosamine = UDP-N-acetyl-3-O-(1-carboxyvinyl)-alpha-D-glucosamine + phosphate [RHEA:18681]
Member: UDP-N-acetylmuramate--L-alanine ligase (EC 6.3.2.8). Genes: murC (FPQ13_04500, A0A556PQ60)
  UDP-N-acetyl-alpha-D-muramate + L-alanine + ATP = UDP-N-acetyl-alpha-D-muramoyl-L-alanine + ADP + phosphate + H(+) [RHEA:23372]
Member: UDP-N-acetylmuramoyl-L-alanyl-D-glutamate--2,6-diaminopimelate ligase (EC 6.3.2.13). Genes: murE (FPQ13_02065, A0A556PRQ6)
  UDP-N-acetyl-alpha-D-muramoyl-L-alanyl-D-glutamate + meso-2,6-diaminopimelate + ATP = UDP-N-acetyl-alpha-D-muramoyl-L-alanyl-gamma-D-glutamyl-meso-2,6-diaminopimelate + ADP + phosphate + H(+) [RHEA:23676]
Member: UDP-N-acetylmuramoyl-tripeptide--D-alanyl-D-alanine ligase (EC 6.3.2.10). Genes: murF (FPQ13_02070, A0A556PRS2)
  D-alanyl-D-alanine + UDP-N-acetyl-alpha-D-muramoyl-L-alanyl-gamma-D-glutamyl-meso-2,6-diaminopimelate + ATP = UDP-N-acetyl-alpha-D-muramoyl-L-alanyl-gamma-D-glutamyl-meso-2,6-diaminopimeloyl-D-alanyl-D-alanine + ADP + phosphate + H(+) [RHEA:28374]
Member: phospho-N-acetylmuramoyl-pentapeptide-transferase (EC 2.7.8.13). Genes: mraY (FPQ13_02075, A0A556PRQ3)
  UDP-N-acetyl-alpha-D-muramoyl-L-alanyl-gamma-D-glutamyl-meso-2,6-diaminopimeloyl-D-alanyl-D-alanine + di-trans,octa-cis-undecaprenyl phosphate = di-trans,octa-cis-undecaprenyl diphospho-N-acetyl-alpha-D-muramoyl-L-alanyl-D-glutamyl-meso-2,6-diaminopimeloyl-D-alanyl-D-alanine + UMP [RHEA:28386]
Member: undecaprenyldiphospho-muramoylpentapeptide beta-N-acetylglucosaminyltransferase (EC 2.4.1.227). Genes: murG (FPQ13_05330, A0A556PNL9)
  di-trans,octa-cis-undecaprenyl diphospho-N-acetyl-alpha-D-muramoyl-L-alanyl-D-glutamyl-meso-2,6-diaminopimeloyl-D-alanyl-D-alanine + UDP-N-acetyl-alpha-D-glucosamine = di-trans,octa-cis-undecaprenyl diphospho-[N-acetyl-alpha-D-glucosaminyl-(1->4)]-N-acetyl-alpha-D-muramoyl-L-alanyl-D-glutamyl-meso-2,6-diaminopimeloyl-D-alanyl-D-alanine + UDP + H(+) [RHEA:31227]
Other members. Genes: FPQ13_09545 (A0A556PGH6), FPQ13_08130 (A0A556PL44), FPQ13_02060 (A0A556PRP7), FPQ13_02055 (A0A556PSA0), FPQ13_00075 (A0A556PSY7), FPQ13_00690 (A0A556PTB0), FPQ13_01130 (A0A556PTI3)
